Glutathione metabolism in Fusobacterium hwasookii ChDC F206
Subsystem of 1307443.5 (emmamglass/ProbioticsAndWomensHealth), a genome-scale metabolic model of Fusobacterium hwasookii ChDC F206. It holds 3 reactions and 4 genes.
The model file names no subsystems; reactions are grouped by the subsystem or pathway that their identifiers have in BiGG, VMH, KEGG or MetaCyc, so a group may be only a fragment of its pathway.
Identifiers like fhw:RN87_00545 are KEGG genes, often of other species, which seem to stand in for this genome's matching genes.

1. Cytosol Aminopeptidase (rxn31689_c), EC 3.4.11.1, 3.4.11.2, 3.4.11.23
   R-S-Cysteinylglycine + H2O ⇌ Glycine + R-S-Alanine  (cytosol)
   Genes: fhw:RN87_00545 or fhw:RN87_03070 or fhw:RN87_09705

2. L-cysteinylglycine dipeptidase (rxn32991_c), EC 3.4.11.1, 3.4.11.2, 3.4.11.23
   Cys-Gly + H2O ⇌ L-Cysteine + Glycine  (cytosol)
   Genes: fhw:RN87_00545 or fhw:RN87_03070 or fhw:RN87_09705

3. Glutathione Reductase (Nadph) (rxn32133_c), EC 1.6.4.2, 1.8.1.7
   Oxidized glutathione + NADPH + H+ ⇌ NADP + 2 GSH  (cytosol)
   Genes: llm:llmg_2331

Genes: fhw:RN87_00545, fhw:RN87_03070, fhw:RN87_09705, llm:llmg_2331